A KEGG organism pathway
Organism: Metabacillus dongyingensis (Prokaryotes > Bacteria > Bacilli > Metabacillus)
Projected from a reference pathway through KEGG orthologs, so not all of it need apply to this organism.

[Reactions]
- 2-Oxo-3-hydroxy-4-phosphobutanoate <=> O-Phospho-4-hydroxy-L-threonine. O-Phospho-4-hydroxy-L-threonine + 2-Oxoglutarate <=> 2-Oxo-3-hydroxy-4-phosphobutanoate + L-Glutamate (R05085, EC 2.6.1.52). Catalysed by phosphoserine aminotransferase: serC (K8L98_05040).
- D-Ribose 5-phosphate + D-Glyceraldehyde 3-phosphate + L-Glutamine => Pyridoxal phosphate. D-Ribose 5-phosphate + D-Glyceraldehyde 3-phosphate + L-Glutamine <=> Pyridoxal phosphate + L-Glutamate + 3 H2O + Orthophosphate (R10089, EC 4.3.3.6). Catalysed by pyridoxal 5'-phosphate synthase pdxS subunit: pdxS (K8L98_00095); pyridoxal 5'-phosphate synthase pdxT subunit: pdxT (K8L98_00100).
- O-Phospho-4-hydroxy-L-threonine => 4-Hydroxy-L-threonine. O-Phospho-4-hydroxy-L-threonine + H2O <=> 4-Hydroxy-L-threonine + Orthophosphate (R05086, EC 4.2.3.1). Catalysed by threonine synthase: thrC (K8L98_21490), K8L98_06245.
- Pyridoxal => Pyridoxal phosphate. ATP + Pyridoxal <=> ADP + Pyridoxal phosphate (R00174, EC 2.7.1.35). Catalysed by pyridoxine kinase: K8L98_24155.
- Pyridoxine => Pyridoxine phosphate. ATP + Pyridoxine <=> ADP + Pyridoxine phosphate (R01909, EC 2.7.1.35). Catalysed by pyridoxine kinase: K8L98_24155.
- Pyridoxamine => Pyridoxamine phosphate. ATP + Pyridoxamine <=> ADP + Pyridoxamine phosphate (R02493, EC 2.7.1.35). Catalysed by pyridoxine kinase: K8L98_24155.

The pathway described above: Vitamin B6 metabolism - Metabacillus dongyingensis
KEGG pathway mdg00750
Class: Metabolism > Metabolism of cofactors and vitamins

[Modules complete in this genome]
- Pyridoxal phosphate biosynthesis, R5P + glyceraldehyde-3P + glutamine => pyridoxal-P (M00916)
